MapMan bin: Protein homeostasis > protein quality control > cytosolic  Hsp70 chaperone system
Species: Chenopodium quinoa
Database: MapMan bin assignment (MapMan store resource 546)
Identifier: 19.1.5
Parent bin: Protein homeostasis > protein quality control
Child terms with annotated genes: Protein homeostasis > protein quality control > cytosolic  Hsp70 chaperone system > chaperone (Hsp70) (2); Protein homeostasis > protein quality control > cytosolic  Hsp70 chaperone system > co-chaperone (Hsp40) (22); Protein homeostasis > protein quality control > cytosolic  Hsp70 chaperone system > nucleotide exchange factor (FES1) (2); Protein homeostasis > protein quality control > cytosolic  Hsp70 chaperone system > nucleotide exchange factor (BAG) (6)

Protein homeostasis > protein quality control > cytosolic  Hsp70 chaperone system > chaperone (Hsp70) (2):
- aur62024018-ra
- aur62041322-ra

Protein homeostasis > protein quality control > cytosolic  Hsp70 chaperone system > co-chaperone (Hsp40) (22):
aur62021955-ra, aur62020215-ra, aur62016770-ra, aur62024840-ra, aur62014275-ra, aur62007670-ra, aur62032379-ra, aur62013464-ra, aur62026471-ra, aur62044239-ra, aur62026282-ra, aur62035196-ra, aur62004125-ra, aur62010453-ra, aur62013716-ra, aur62011289-ra, aur62042528-ra, aur62008346-ra, aur62021751-ra, aur62001569-ra, aur62030460-ra, aur62034163-ra

Protein homeostasis > protein quality control > cytosolic  Hsp70 chaperone system > nucleotide exchange factor (FES1) (2):
aur62043522-ra, aur62042383-ra

Protein homeostasis > protein quality control > cytosolic  Hsp70 chaperone system > nucleotide exchange factor (BAG) (6):
- aur62010653-ra
- aur62016031-ra
- aur62017293-ra
- aur62021236-ra
- aur62030504-ra
- aur62030789-ra
